Pathway: Protein processing in endoplasmic reticulum - Streptomyces halobius
KEGG pathway shau04141
Organism: Streptomyces halobius (Prokaryotes > Bacteria > Actinomycetota > Streptomyces)
Genes are placed on KEGG's reference pathway by orthology. The organism may not use every step.
Only part of this genome's gene assignments is listed here.
Class: Genetic Information Processing > Folding, sorting and degradation

[Genes]
- K9S39_02050: Hsp20/alpha crystallin family protein [K13993]
